UDP-alpha-D-glucuronate biosynthesis in Haloechinothrix alba

Class: Nucleotide-sugar biosynthesis. Proteins placed by automatic annotation (unreviewed entries).

Sub-pathway: UDP-alpha-D-glucuronate from UDP-alpha-D-glucose
Step 1 of 1: UDP-glucose 6-dehydrogenase (EC 1.1.1.22). Genes: SAMN06265360_1145 (A0A238Y6N2)
  UDP-alpha-D-glucose + 2 NAD(+) + H2O = UDP-alpha-D-glucuronate + 2 NADH + 3 H(+) [RHEA:23596]
